EIF5A hypusination in Aspergillus saccharolyticus JOP 1030-1

Class: Protein modification. Proteins placed by automatic annotation (unreviewed entries).

Member: deoxyhypusine monooxygenase (EC 1.14.99.29). Genes: LIA1 (BP01DRAFT_357245, A0A318ZM23)
  [eIF5A protein]-deoxyhypusine + AH2 + O2 = [eIF5A protein]-hypusine + A + H2O [RHEA:14101]
